Peptidoglycan biosynthesis in Parapusillimonas granuli

Class: Cell wall biogenesis. Proteins placed by automatic annotation (unreviewed entries).

Member: D-alanine--D-alanine ligase (EC 6.3.2.4). Genes: ddl (H0A72_05310, A0A853FYH4)
  2 D-alanine + ATP = D-alanyl-D-alanine + ADP + phosphate + H(+) [RHEA:11224]
Member: UDP-N-acetylmuramate dehydrogenase (EC 1.3.1.98). Genes: murB (H0A72_08265, A0A853FXG9)
  UDP-N-acetyl-alpha-D-muramate + NADP(+) = UDP-N-acetyl-3-O-(1-carboxyvinyl)-alpha-D-glucosamine + NADPH + H(+) [RHEA:12248]
Member: UDP-N-acetylmuramoyl-L-alanine--D-glutamate ligase (EC 6.3.2.9). Genes: murD (H0A72_05330, A0A853G2K7)
  UDP-N-acetyl-alpha-D-muramoyl-L-alanine + D-glutamate + ATP = UDP-N-acetyl-alpha-D-muramoyl-L-alanyl-D-glutamate + ADP + phosphate + H(+) [RHEA:16429]
Member: UDP-N-acetylglucosamine 1-carboxyvinyltransferase (EC 2.5.1.7). Genes: murA (H0A72_19370, A0A853G2B6)
  phosphoenolpyruvate + UDP-N-acetyl-alpha-D-glucosamine = UDP-N-acetyl-3-O-(1-carboxyvinyl)-alpha-D-glucosamine + phosphate [RHEA:18681]
Member: UDP-N-acetylmuramate--L-alanine ligase (EC 6.3.2.8). Genes: murC (H0A72_05315, A0A853FVS8)
  UDP-N-acetyl-alpha-D-muramate + L-alanine + ATP = UDP-N-acetyl-alpha-D-muramoyl-L-alanine + ADP + phosphate + H(+) [RHEA:23372]
Member: UDP-N-acetylmuramoyl-L-alanyl-D-glutamate--2,6-diaminopimelate ligase (EC 6.3.2.13); UDP-N-acetylmuramoyl-tripeptide--D-alanyl-D-alanine ligase (EC 6.3.2.10). Genes: murF (H0A72_05340, A0A853FVB6)
  UDP-N-acetyl-alpha-D-muramoyl-L-alanyl-D-glutamate + meso-2,6-diaminopimelate + ATP = UDP-N-acetyl-alpha-D-muramoyl-L-alanyl-gamma-D-glutamyl-meso-2,6-diaminopimelate + ADP + phosphate + H(+) [RHEA:23676]
  D-alanyl-D-alanine + UDP-N-acetyl-alpha-D-muramoyl-L-alanyl-gamma-D-glutamyl-meso-2,6-diaminopimelate + ATP = UDP-N-acetyl-alpha-D-muramoyl-L-alanyl-gamma-D-glutamyl-meso-2,6-diaminopimeloyl-D-alanyl-D-alanine + ADP + phosphate + H(+) [RHEA:28374]
Member: peptidoglycan glycosyltransferase (EC 2.4.99.28). Genes: ftsW (H0A72_05325, A0A853FSA1), H0A72_01340 (A0A853G0J3), pbpC (H0A72_16880, A0A853G145), rodA (H0A72_17670, A0A853G8X1), mtgA (H0A72_17495, A0A853G919)
  [GlcNAc-(1->4)-Mur2Ac(oyl-L-Ala-gamma-D-Glu-L-Lys-D-Ala-D-Ala)](n)-di-trans,octa-cis-undecaprenyl diphosphate + beta-D-GlcNAc-(1->4)-Mur2Ac(oyl-L-Ala-gamma-D-Glu-L-Lys-D-Ala-D-Ala)-di-trans,octa-cis-undecaprenyl diphosphate = [GlcNAc-(1->4)-Mur2Ac(oyl-L-Ala-gamma-D-Glu-L-Lys-D-Ala-D-Ala)](n+1)-di-trans,octa-cis-undecaprenyl diphosphate + di-trans,octa-cis-undecaprenyl diphosphate + H(+) [RHEA:23708]
Member: phospho-N-acetylmuramoyl-pentapeptide-transferase (EC 2.7.8.13). Genes: mraY (H0A72_05335, A0A853FX62)
  UDP-N-acetyl-alpha-D-muramoyl-L-alanyl-gamma-D-glutamyl-meso-2,6-diaminopimeloyl-D-alanyl-D-alanine + di-trans,octa-cis-undecaprenyl phosphate = di-trans,octa-cis-undecaprenyl diphospho-N-acetyl-alpha-D-muramoyl-L-alanyl-D-glutamyl-meso-2,6-diaminopimeloyl-D-alanyl-D-alanine + UMP [RHEA:28386]
Member: undecaprenyldiphospho-muramoylpentapeptide beta-N-acetylglucosaminyltransferase (EC 2.4.1.227). Genes: murG (H0A72_05320, A0A853FS67)
  di-trans,octa-cis-undecaprenyl diphospho-N-acetyl-alpha-D-muramoyl-L-alanyl-D-glutamyl-meso-2,6-diaminopimeloyl-D-alanyl-D-alanine + UDP-N-acetyl-alpha-D-glucosamine = di-trans,octa-cis-undecaprenyl diphospho-[N-acetyl-alpha-D-glucosaminyl-(1->4)]-N-acetyl-alpha-D-muramoyl-L-alanyl-D-glutamyl-meso-2,6-diaminopimeloyl-D-alanyl-D-alanine + UDP + H(+) [RHEA:31227]
Other members. Genes: ftsI (H0A72_05345, A0A853FXA2), murJ (H0A72_16675, A0A853G107), H0A72_11085 (A0A853G1V7), mrdA (H0A72_17675, A0A853G4Q8), H0A72_16560 (A0A853G8B9)
